One subsystem of ecModel_batch (Yeast-Species-GEMs, ec_Dekkera_bruxellensis_GEM), a genome-scale metabolic model of Brettanomyces bruxellensis: 87 reactions and 52 genes.

1. 3-methyl-2-oxobutanoate decarboxylase, EC 4.1.1.-, 4.1.1.1, 4.1.1.43, 4.1.1.74
   3-methyl-2-oxobutanoate + H+ → CO2 + isobutyraldehyde  (cytoplasm)
   Genes: PDC6 [YGR087C] or PDC1 [YLR044C] or PDC5 [YLR134W]

2. aldehyde dehydrogenase (isobutyl alcohol, NADP), EC 1.1.1.2
   H+ + isobutyraldehyde + NADPH → isobutanol + NADP(+)  (cytoplasm)
   Genes: ADH7 [A0A3F2Y2F0_DEKBR] or ADH6 [YMR318C]

3. aldehyde dehydrogenase (acetaldehyde, NADP), EC 1.2.1.4
   acetaldehyde + H2O + NADP(+) → acetate + 2 H+ + NADPH  (cytoplasm)
   Genes: ALD6 [YPL061W]

4. acetyl-CoA synthetase (No1)
   acetate + ATP + CoA + 2.9551e-08 prot_A0A3F2Y0X7 → acetyl-CoA + AMP + diphosphate  (cytoplasm)
   Genes: ACS1 [A0A3F2Y0X7_DEKBR]

5. aldehyde dehydrogenase (indole-3-acetaldehyde, NADP), EC 1.2.1.4
   H2O + indol-3-ylacetaldehyde + NADP(+) → 2 H+ + indole-3-acetate + NADPH  (cytoplasm)
   Genes: ALD6 [YPL061W]

6. aldehyde dehydrogenase (isobutyl alcohol, NAD) (No1)
   H+ + isobutyraldehyde + NADH + 8.0515e-06 prot_A0A3F2XYX7 → isobutanol + NAD  (cytoplasm)
   Genes: SFA1 [A0A3F2XYX7_DEKBR]

7. 3-methyl-2-oxopentanoate decarboxylase, EC 4.1.1.-, 4.1.1.1, 4.1.1.43, 4.1.1.74
   (S)-3-methyl-2-oxopentanoate + H+ → 2-methylbutanal + CO2  (cytoplasm)
   Genes: THI3 [A0A3F2Y4V8_DEKBR] or PDC6 [YGR087C] or PDC1 [YLR044C] or PDC5 [YLR134W]

8. aldehyde dehydrogenase (2-methylbutanol, NADP), EC 1.1.1.-, 1.1.1.2
   2-methylbutanal + H+ + NADPH → 2-methylbutanol + NADP(+)  (cytoplasm)
   Genes: ADH7 [A0A3F2Y2F0_DEKBR] or YPR1 [YDR368W] or ADH6 [YMR318C]

9. aldehyde dehydrogenase (2-methylbutanol, NAD) (No1)
   2-methylbutanal + H+ + NADH + 8.0515e-06 prot_A0A3F2XYX7 → 2-methylbutanol + NAD  (cytoplasm)
   Genes: SFA1 [A0A3F2XYX7_DEKBR]

10. 4-methyl-2-oxopentanoate decarboxylase, EC 4.1.1.-
   4-methyl-2-oxopentanoate + H+ → 3-methylbutanal + CO2  (cytoplasm)
   Genes: THI3 [A0A3F2Y4V8_DEKBR]

11. aldehyde dehydrogenase (isoamyl alcohol, NADP), EC 1.1.1.2
   3-methylbutanal + H+ + NADPH → isoamylol + NADP(+)  (cytoplasm)
   Genes: ADH7 [A0A3F2Y2F0_DEKBR] or ADH6 [YMR318C]

12. aldehyde dehydrogenase (isoamyl alcohol, NAD) (No1)
   3-methylbutanal + H+ + NADH + 8.0515e-06 prot_A0A3F2XYX7 → isoamylol + NAD  (cytoplasm)
   Genes: SFA1 [A0A3F2XYX7_DEKBR]

13. acetyl-CoA synthetase nuclear, EC 6.2.1.1
   acetate + ATP + CoA → acetyl-CoA + AMP + diphosphate  (nucleus)
   Genes: ACS2 [YLR153C]

14. mitochondrial alcohol dehydrogenase, EC 1.1.1.1
   acetaldehyde + H+ + NADH → ethanol + NAD  (mitochondrion)
   Genes: ADH3 [A0A3F2XYU1_DEKBR]

15. aldehyde dehydrogenase (2-methylbutanol, NAD), EC 1.1.1.1
   2-methylbutanal + H+ + NADH → 2-methylbutanol + NAD  (mitochondrion)
   Genes: ADH3 [A0A3F2XYU1_DEKBR]

16. aldehyde dehydrogenase (2-phenylethanol, NAD), EC 1.1.1.1
   H+ + NADH + phenylacetaldehyde → 2-phenylethanol + NAD  (mitochondrion)
   Genes: ADH3 [A0A3F2XYU1_DEKBR]

17. aldehyde dehydrogenase (2-phenylethanol, NADP), EC 1.1.1.2
   H+ + NADPH + phenylacetaldehyde → 2-phenylethanol + NADP(+)  (cytoplasm)
   Genes: ADH7 [A0A3F2Y2F0_DEKBR] or ADH6 [YMR318C]

18. aldehyde dehydrogenase (3-aminopropanal, NAD), EC 1.2.1.3
   3-aminopropanal + H2O + NAD → beta-alanine + 2 H+ + NADH  (cytoplasm)
   Genes: HFD1 [Dekkera_bruxellensis@Seq_3524] or ALD3 [YMR169C] or ALD2 [A0A3F2Y8B2_DEKBR]

19. aldehyde dehydrogenase (acetylaldehyde, NAD), EC 1.2.1.5
   acetaldehyde + H2O + NAD → acetate + 2 H+ + NADH  (mitochondrion)
   Genes: ALD4 [YOR374W]

20. acetyl-CoA synthetase (No1)
   acetate [mitochondrion] + ATP [mitochondrion] + CoA [mitochondrion] + 2.9551e-08 prot_A0A3F2Y0X7 [cytoplasm] → acetyl-CoA [mitochondrion] + AMP [mitochondrion] + diphosphate [mitochondrion]
   Genes: ACS1 [A0A3F2Y0X7_DEKBR]

21. aldehyde dehydrogenase (acetylaldehyde, NADP), EC 1.2.1.5
   acetaldehyde + H2O + NADP(+) → acetate + 2 H+ + NADPH  (mitochondrion)
   Genes: ALD5 [Dekkera_bruxellensis@Seq_1901] or ALD4 [YOR374W]

22. aldehyde dehydrogenase (indole-3-acetaldehyde, NAD), EC 1.2.1.5
   H2O + indol-3-ylacetaldehyde + NAD → 2 H+ + indole-3-acetate + NADH  (mitochondrion)
   Genes: ALD4 [YOR374W]

23. aldehyde dehydrogenase (indole-3-acetaldehyde, NADP), EC 1.2.1.5
   H2O + indol-3-ylacetaldehyde + NADP(+) → 2 H+ + indole-3-acetate + NADPH  (mitochondrion)
   Genes: ALD5 [Dekkera_bruxellensis@Seq_1901] or ALD4 [YOR374W]

24. aldehyde dehydrogenase (isoamyl alcohol, NAD), EC 1.1.1.1
   3-methylbutanal + H+ + NADH → isoamylol + NAD  (mitochondrion)
   Genes: ADH3 [A0A3F2XYU1_DEKBR]

25. aldehyde dehydrogenase (isobutyl alcohol, NAD), EC 1.1.1.1
   H+ + isobutyraldehyde + NADH → isobutanol + NAD  (mitochondrion)
   Genes: ADH3 [A0A3F2XYU1_DEKBR]

26. aldehyde dehydrogenase (phenylacetaldehyde, NAD), EC 1.2.1.3
   H2O + NAD + phenylacetaldehyde → 2 H+ + NADH + phenylacetic acid  (cytoplasm)
   Genes: ALD3 [YMR169C] or ALD2 [A0A3F2Y8B2_DEKBR]

27. aldehyde dehydrogenase (tryptophol, NAD), EC 1.1.1.1
   H+ + indol-3-ylacetaldehyde + NADH → NAD + tryptophol  (mitochondrion)
   Genes: ADH3 [A0A3F2XYU1_DEKBR]

28. Aminobutyraldehyde dehydrogenase, EC 1.2.1.5
   4-aminobutanal + H2O + NAD → gamma-aminobutyrate + 2 H+ + NADH  (mitochondrion)
   Genes: ALD4 [YOR374W]

29. indole-3-pyruvate decarboxylase, EC 4.1.1.-, 4.1.1.1, 4.1.1.43, 4.1.1.74
   H+ + indole-3-pyruvate → CO2 + indol-3-ylacetaldehyde  (cytoplasm)
   Genes: PDC6 [YGR087C] or PDC1 [YLR044C] or PDC5 [YLR134W]

30. aldehyde dehydrogenase (tryptophol, NAD) (No1)
   H+ + indol-3-ylacetaldehyde + NADH + 8.0515e-06 prot_A0A3F2XYX7 → NAD + tryptophol  (cytoplasm)
   Genes: SFA1 [A0A3F2XYX7_DEKBR]

31. phosphoenolpyruvate carboxykinase, EC 4.1.1.49
   ATP + oxaloacetate → ADP + CO2 + phosphoenolpyruvate  (cytoplasm)
   Genes: PCK1 [A0A3F2Y9C1_DEKBR]

32. pyruvate kinase, EC 2.7.1.40
   ADP + H+ + phosphoenolpyruvate → ATP + pyruvate  (cytoplasm)
   Genes: CDC19 [YAL038W] or PYK2 [Dekkera_bruxellensis@Seq_5579]

33. pyruvate decarboxylase, EC 4.1.1.-, 4.1.1.1, 4.1.1.43, 4.1.1.74
   H+ + pyruvate → acetaldehyde + CO2  (cytoplasm)
   Genes: PDC6 [YGR087C] or PDC1 [YLR044C] or PDC5 [YLR134W]

34. acetaldehyde condensation, EC 4.1.1.-, 4.1.1.1, 4.1.1.43, 4.1.1.74
   2 acetaldehyde → (R)-acetoin  (cytoplasm)
   Genes: PDC6 [YGR087C] or PDC1 [YLR044C] or PDC5 [YLR134W]

35. pyruvate decarboxylase (acetoin-forming), EC 4.1.1.-, 4.1.1.1, 4.1.1.43, 4.1.1.74
   acetaldehyde + H+ + pyruvate → (R)-acetoin + CO2  (cytoplasm)
   Genes: PDC6 [YGR087C] or PDC1 [YLR044C] or PDC5 [YLR134W]

36. alcohol dehydrogenase, (acetaldehyde to ethanol), EC 1.1.1.1
   acetaldehyde + H+ + NADH → ethanol + NAD  (cytoplasm)
   Genes: ADH5 [YBR145W] or ADH1 [YOL086C]

37. alcohol dehydrogenase (ethanol to acetaldehyde), EC 1.1.1.1
   ethanol + NAD → acetaldehyde + H+ + NADH  (cytoplasm)
   Genes: ADH2 [YMR303C]

38. acetaldehyde dehydrogenase, EC 1.2.1.3
   acetaldehyde + H2O + NAD → acetate + H+ + NADH  (cytoplasm)
   Genes: HFD1 [Dekkera_bruxellensis@Seq_3524] or ALD2 [A0A3F2Y8B2_DEKBR] or ALD5 [Dekkera_bruxellensis@Seq_1901] or ALD4 [YOR374W]

39. enolase (reversible), EC 4.2.1.11
   H2O + phosphoenolpyruvate → 2-phospho-D-glyceric acid  (cytoplasm)
   Genes: ERR2 [A0A3F2XYX3_DEKBR] or ENO1 [YGR254W] or ENO2 [YHR174W] or ERR3 [YMR323W] or ERR1 [YOR393W]

40. enolase, EC 4.2.1.11
   2-phospho-D-glyceric acid → H2O + phosphoenolpyruvate  (cytoplasm)
   Genes: ERR2 [A0A3F2XYX3_DEKBR] or ENO1 [YGR254W] or ENO2 [YHR174W] or ERR3 [YMR323W] or ERR1 [YOR393W]

41. phosphoglycerate mutase (reversible) (arm)
   2-phospho-D-glyceric acid → pmet_r_0893_REV  (cytoplasm)
   Genes: YOR283W [A0A3F2Y364_DEKBR] or GPM1 [A0A3F2Y365_DEKBR]

42. phosphoglycerate mutase (reversible) (No1)
   8.6806e-08 prot_A0A3F2Y364 + pmet_r_0893_REV → 3-phosphonato-D-glycerate(3-)  (cytoplasm)
   Genes: YOR283W [A0A3F2Y364_DEKBR]

43. phosphoglycerate mutase (arm)
   3-phosphonato-D-glycerate(3-) → pmet_r_0893  (cytoplasm)
   Genes: YOR283W [A0A3F2Y364_DEKBR] or GPM1 [A0A3F2Y365_DEKBR]

44. phosphoglycerate mutase (No1)
   pmet_r_0893 + 8.6806e-08 prot_A0A3F2Y364 → 2-phospho-D-glyceric acid  (cytoplasm)
   Genes: YOR283W [A0A3F2Y364_DEKBR]

45. phosphoglycerate mutase (No2)
   8.6806e-08 prot_A0A3F2Y365 + pmet_r_0893 → 2-phospho-D-glyceric acid  (cytoplasm)
   Genes: GPM1 [A0A3F2Y365_DEKBR]

46. phosphoglycerate kinase (reversible) (No1)
   3-phosphonato-D-glycerate(3-) + ATP + 3.0325e-07 prot_A0A3F2Y7R7 → 1,3-bisphospho-D-glycerate + ADP  (cytoplasm)
   Genes: PGK1 [A0A3F2Y7R7_DEKBR]

47. diphosphoglyceromutase (No1)
   1,3-bisphospho-D-glycerate + 8.6806e-08 prot_A0A3F2Y365 → 2,3-bisphospho-D-glyceric acid + H+  (cytoplasm)
   Genes: GPM1 [A0A3F2Y365_DEKBR]

48. diphosphoglyceromutase (reversible) (No1)
   2,3-bisphospho-D-glyceric acid + H+ + 8.6806e-08 prot_A0A3F2Y365 → 1,3-bisphospho-D-glycerate  (cytoplasm)
   Genes: GPM1 [A0A3F2Y365_DEKBR]

49. phosphoglycerate kinase (No1)
   1,3-bisphospho-D-glycerate + ADP + 1.055e-07 prot_A0A3F2Y7R7 → 3-phosphonato-D-glycerate(3-) + ATP  (cytoplasm)
   Genes: PGK1 [A0A3F2Y7R7_DEKBR]

50. glyceraldehyde-3-phosphate dehydrogenase (reversible) (No1)
   1,3-bisphospho-D-glycerate + H+ + NADH + 3.7742e-06 prot_A0A3F2Y7B1 → glyceraldehyde 3-phosphate + NAD + phosphate  (cytoplasm)

51. glyceraldehyde-3-phosphate dehydrogenase (No1)
   glyceraldehyde 3-phosphate + NAD + phosphate + 6.2846e-07 prot_A0A3F2Y7B1 → 1,3-bisphospho-D-glycerate + H+ + NADH  (cytoplasm)

52. fructose-bisphosphate aldolase (reversible) (No1)
   dihydroxyacetone phosphate + glyceraldehyde 3-phosphate + 0.13889 prot_A0A3F2Y9V2 → D-fructose 1,6-bisphosphate  (cytoplasm)
   Genes: FBA1 [A0A3F2Y9V2_DEKBR]

53. fructose-bisphosphatase, EC 3.1.3.11
   D-fructose 1,6-bisphosphate + H2O → D-fructose 6-phosphate + phosphate  (cytoplasm)
   Genes: FBP1 [A0A3F2Y290_DEKBR]

54. phosphofructokinase (No1)
   ATP + D-fructose 6-phosphate + 7.7809e-07 prot_A0A3F2XXQ1 → ADP + D-fructose 1,6-bisphosphate + H+  (cytoplasm)
   Genes: PFK1 [A0A3F2XXQ1_DEKBR]

55. fructose-bisphosphate aldolase (No1)
   D-fructose 1,6-bisphosphate + 4.3066e-06 prot_A0A3F2Y9V2 → dihydroxyacetone phosphate + glyceraldehyde 3-phosphate  (cytoplasm)
   Genes: FBA1 [A0A3F2Y9V2_DEKBR]

56. triose-phosphate isomerase (No1)
   dihydroxyacetone phosphate + 3.4722e-07 prot_A0A3F2Y7F9 → glyceraldehyde 3-phosphate  (cytoplasm)
   Genes: TPI1 [A0A3F2Y7F9_DEKBR]

57. triose-phosphate isomerase (reversible) (No1)
   glyceraldehyde 3-phosphate + 1.7944e-10 prot_A0A3F2Y7F9 → dihydroxyacetone phosphate  (cytoplasm)
   Genes: TPI1 [A0A3F2Y7F9_DEKBR]

58. D-fructose 1-phosphate D-glyceraldehyde-3-phosphate-lyase (reversible) (No1)
   D-glyceraldehyde + dihydroxyacetone phosphate + 0.13889 prot_A0A3F2Y9V2 → D-fructose 1-phosphate  (cytoplasm)
   Genes: FBA1 [A0A3F2Y9V2_DEKBR]

59. D-fructose 1-phosphate D-glyceraldehyde-3-phosphate-lyase (No1)
   D-fructose 1-phosphate + 4.5687e-05 prot_A0A3F2Y9V2 → D-glyceraldehyde + dihydroxyacetone phosphate  (cytoplasm)
   Genes: FBA1 [A0A3F2Y9V2_DEKBR]

60. sedoheptulose 1,7-bisphosphate D-glyceraldehyde-3-phosphate-lyase (reversible) (No1)
   D-erythrose 4-phosphate + dihydroxyacetone phosphate + 0.13889 prot_A0A3F2Y9V2 → sedoheptulose 1,7-bisphosphate  (cytoplasm)
   Genes: FBA1 [A0A3F2Y9V2_DEKBR]

61. sedoheptulose bisphosphatase, EC 3.1.3.37
   sedoheptulose 1,7-bisphosphate → phosphate + sedoheptulose 7-phosphate  (cytoplasm)
   Genes: SHB17 [A0A3F2Y5J8_DEKBR]

62. phosphofructokinase (s7p) (No1)
   ATP + sedoheptulose 7-phosphate + 7.7809e-07 prot_A0A3F2XXQ1 → ADP + H+ + sedoheptulose 1,7-bisphosphate  (cytoplasm)
   Genes: PFK1 [A0A3F2XXQ1_DEKBR]

63. sedoheptulose 1,7-bisphosphate D-glyceraldehyde-3-phosphate-lyase (No1)
   sedoheptulose 1,7-bisphosphate + 0.092593 prot_A0A3F2Y9V2 → D-erythrose 4-phosphate + dihydroxyacetone phosphate  (cytoplasm)
   Genes: FBA1 [A0A3F2Y9V2_DEKBR]

64. glucose-6-phosphate isomerase (reversible) (No1)
   D-fructose 6-phosphate + 4.2735e-07 prot_A0A3F2Y746 → D-glucose 6-phosphate  (cytoplasm)
   Genes: PGI1 [A0A3F2Y746_DEKBR]

65. phosphoglucomutase, EC 5.4.2.2
   D-glucose 6-phosphate → D-glucose 1-phosphate  (cytoplasm)
   Genes: PGM2 [YMR105C] or PGM1 [A0A3F2Y1L3_DEKBR]

66. phosphoglucomutase (reversible), EC 5.4.2.2
   D-glucose 1-phosphate → D-glucose 6-phosphate  (cytoplasm)
   Genes: PGM2 [YMR105C] or PGM1 [A0A3F2Y1L3_DEKBR]

67. glucose-6-phosphate isomerase (No1)
   D-glucose 6-phosphate + 1.0046e-07 prot_A0A3F2Y746 → D-fructose 6-phosphate  (cytoplasm)
   Genes: PGI1 [A0A3F2Y746_DEKBR]

68. phosphoglycerate mutase (reversible) (No2)
   8.6806e-08 prot_A0A3F2Y365 + pmet_r_0893_REV → 3-phosphonato-D-glycerate(3-)  (cytoplasm)
   Genes: GPM1 [A0A3F2Y365_DEKBR]

69. aldehyde dehydrogenase (2-phenylethanol, NAD) (No1)
   H+ + NADH + phenylacetaldehyde + 8.0515e-06 prot_A0A3F2XYX7 → 2-phenylethanol + NAD  (cytoplasm)
   Genes: SFA1 [A0A3F2XYX7_DEKBR]

70. formaldehyde dehydrogenase (No1)
   formaldehyde + glutathione + NAD + 0.0010404 prot_A0A3F2XYX7 → H+ + NADH + S-formylglutathione  (cytoplasm)
   Genes: SFA1 [A0A3F2XYX7_DEKBR]

71. hexokinase (D-fructose:ATP) (arm)
   ATP + D-fructose → pmet_r_0533  (cytoplasm)
   Genes: YLR446W [A0A3F2YAF6_DEKBR] or HXK1 [YFR053C] or HXK2 [A0A3F2Y4Q4_DEKBR]

72. hexokinase (D-fructose:ATP) (No1)
   pmet_r_0533 + 3.1222e-08 prot_A0A3F2YAF6 → ADP + D-fructose 6-phosphate + H+  (cytoplasm)
   Genes: YLR446W [A0A3F2YAF6_DEKBR]

73. hexokinase (D-fructose:ATP) (No2)
   pmet_r_0533 + 3.1222e-08 prot_A0A3F2Y4Q4 → ADP + D-fructose 6-phosphate + H+  (cytoplasm)
   Genes: HXK2 [A0A3F2Y4Q4_DEKBR]

74. hexokinase (D-glucose:ATP) (arm)
   ATP + D-glucose → pmet_r_0534  (cytoplasm)
   Genes: YLR446W [A0A3F2YAF6_DEKBR] or GLK1 [YCL040W] or HXK1 [YFR053C] or HXK2 [A0A3F2Y4Q4_DEKBR]

75. hexokinase (D-glucose:ATP) (No1)
   1.8618e-07 prot_A0A3F2YAF6 + pmet_r_0534 → ADP + D-glucose 6-phosphate + H+  (cytoplasm)
   Genes: YLR446W [A0A3F2YAF6_DEKBR]

76. hexokinase (D-glucose:ATP) (No2)
   1.8618e-07 prot_A0A3F2Y4Q4 + pmet_r_0534 → ADP + D-glucose 6-phosphate + H+  (cytoplasm)

77. hexokinase (D-mannose:ATP) (arm)
   ATP + D-mannose → pmet_r_0535  (cytoplasm)
   Genes: YLR446W [A0A3F2YAF6_DEKBR] or HXK1 [YFR053C] or HXK2 [A0A3F2Y4Q4_DEKBR]

78. hexokinase (D-mannose:ATP) (No1)
   1.8618e-07 prot_A0A3F2YAF6 + pmet_r_0535 → ADP + D-mannose 6-phosphate + H+  (cytoplasm)
   Genes: YLR446W [A0A3F2YAF6_DEKBR]

79. hexokinase (D-mannose:ATP) (No2)
   1.8618e-07 prot_A0A3F2Y4Q4 + pmet_r_0535 → ADP + D-mannose 6-phosphate + H+  (cytoplasm)
   Genes: HXK2 [A0A3F2Y4Q4_DEKBR]

80. pyruvate dehydrogenase (No1)
   CoA [mitochondrion] + NAD [mitochondrion] + pyruvate [mitochondrion] + 5.7156e-07 prot_A0A3F2Y993 [cytoplasm] + 5.7156e-07 prot_A0A3F2XY33 [cytoplasm] + 5.7156e-07 prot_A0A3F2Y1T9 [cytoplasm] + 5.7156e-07 prot_A0A3F2Y5M0 [cytoplasm] + 5.7156e-07 prot_A0A3F2YAC7 [cytoplasm] → acetyl-CoA [mitochondrion] + CO2 [mitochondrion] + NADH [mitochondrion]
   Genes: PDB1 [A0A3F2Y5M0_DEKBR] and PDA1 [A0A3F2YAC7_DEKBR] and LPD1 [A0A3F2Y993_DEKBR] and PDX1 [A0A3F2XY33_DEKBR] and LAT1 [A0A3F2Y1T9_DEKBR]

81. phosphopentomutase, EC 5.4.2.2, 5.4.2.7
   alpha-D-ribose 1-phosphate(2-) → ribose-5-phosphate  (cytoplasm)
   Genes: PGM1 [A0A3F2Y1L3_DEKBR] or PGM2 [YMR105C] or PRM15 [A0A3F2Y7F2_DEKBR]

82. phosphopentomutase (reversible), EC 5.4.2.2, 5.4.2.7
   ribose-5-phosphate → alpha-D-ribose 1-phosphate(2-)  (cytoplasm)
   Genes: PGM1 [A0A3F2Y1L3_DEKBR] or PGM2 [YMR105C] or PRM15 [A0A3F2Y7F2_DEKBR]

83. UDPglucose 4-epimerase, EC 5.1.3.2, 5.1.3.3
   UDP-D-glucose → UDP-D-galactose  (cytoplasm)
   Genes: GAL10 [Dekkera_bruxellensis@Seq_4119]

84. UDPglucose 4-epimerase (reversible), EC 5.1.3.2, 5.1.3.3
   UDP-D-galactose → UDP-D-glucose  (cytoplasm)
   Genes: GAL10 [Dekkera_bruxellensis@Seq_4119]

85. glycine-cleavage complex (lipoamide) (No1)
   dihydrolipoamide [mitochondrion] + NAD [mitochondrion] + 3.0899e-07 prot_A0A3F2XZK2 [cytoplasm] + 3.0899e-07 prot_A0A3F2Y5R0 [cytoplasm] + 3.0899e-07 prot_A0A3F2Y993 [cytoplasm] → H+ [mitochondrion] + lipoamide [mitochondrion] + NADH [mitochondrion]
   Genes: KGD2 [A0A3F2XZK2_DEKBR] and LPD1 [A0A3F2Y993_DEKBR] and KGD1 [A0A3F2Y5R0_DEKBR]

86. oxoglutarate dehydrogenase (lipoamide) (No1)
   2-oxoglutarate [mitochondrion] + H+ [mitochondrion] + lipoamide [mitochondrion] + 4.2801e-07 prot_A0A3F2XZK2 [cytoplasm] + 4.2801e-07 prot_A0A3F2Y5R0 [cytoplasm] + 4.2801e-07 prot_A0A3F2Y993 [cytoplasm] → CO2 [mitochondrion] + S(8)-succinyldihydrolipoamide [mitochondrion]
   Genes: KGD2 [A0A3F2XZK2_DEKBR] and LPD1 [A0A3F2Y993_DEKBR] and KGD1 [A0A3F2Y5R0_DEKBR]

87. oxoglutarate dehydrogenase (dihydrolipoamide S-succinyltransferase) (No1)
   CoA [mitochondrion] + S(8)-succinyldihydrolipoamide [mitochondrion] + 3.0899e-07 prot_A0A3F2XZK2 [cytoplasm] + 3.0899e-07 prot_A0A3F2Y5R0 [cytoplasm] + 3.0899e-07 prot_A0A3F2Y993 [cytoplasm] → dihydrolipoamide [mitochondrion] + succinyl-CoA [mitochondrion]
   Genes: KGD2 [A0A3F2XZK2_DEKBR] and LPD1 [A0A3F2Y993_DEKBR] and KGD1 [A0A3F2Y5R0_DEKBR]

Subsystem: Glycolysis